Organism: Ancylobacter tetraedralis. Proteins placed by automatic annotation (unreviewed entries).

Sub-pathway: lipid IV(A) from (3R)-3-hydroxytetradecanoyl-[acyl-carrier-protein] and UDP-N-acetyl-alpha-D-glucosamine
Step 2 of 6: UDP-3-O-acyl-N-acetylglucosamine deacetylase (EC 3.5.1.108). Genes: lpxC (FHS55_003098, A0A839ZCT4)
  a UDP-3-O-[(3R)-3-hydroxyacyl]-N-acetyl-alpha-D-glucosamine + H2O = a UDP-3-O-[(3R)-3-hydroxyacyl]-alpha-D-glucosamine + acetate [RHEA:67816]
Step 6 of 6: tetraacyldisaccharide 4'-kinase (EC 2.7.1.130). Genes: lpxK (FHS55_001391, A0A839Z851)
  a lipid A disaccharide + ATP = a lipid IVA + ADP + H(+) [RHEA:67840]

Pathway: lipid IV(A) biosynthesis (glycolipid biosynthesis) in Ancylobacter tetraedralis.
